Malonyl-CoA biosynthesis in Ruminiclostridium papyrosolvens DSM 2782

Class: Lipid metabolism. Proteins placed by automatic annotation (unreviewed entries).

Sub-pathway: malonyl-CoA from acetyl-CoA
Step 1 of 1: biotin carboxylase (EC 6.3.4.14). Genes: Cpap_3700 (F1T720)
  N(6)-biotinyl-L-lysyl-[protein] + hydrogencarbonate + ATP = N(6)-carboxybiotinyl-L-lysyl-[protein] + ADP + phosphate + H(+) [RHEA:13501]
Step 1 of 1: acetyl-CoA carboxytransferase (EC 2.1.3.15). Genes: accD (Cpap_3701, F1T721), accA (Cpap_3702, F1T722)
  N(6)-carboxybiotinyl-L-lysyl-[protein] + acetyl-CoA = N(6)-biotinyl-L-lysyl-[protein] + malonyl-CoA [RHEA:54728]
